Capsule polysaccharide biosynthesis in Anaerobium acetethylicum

Class: Capsule biogenesis. Proteins placed by automatic annotation (unreviewed entries).

Member: protein-tyrosine-phosphatase (EC 3.1.3.48). Genes: SAMN05421730_100441 (A0A1D3TRD2), SAMN05421730_100461 (A0A1D3TRE5)
  O-phospho-L-tyrosyl-[protein] + H2O = L-tyrosyl-[protein] + phosphate [RHEA:10684]
